MapMan bin: Photosynthesis > photophosphorylation > photosystem II > repair and reassembly cycle > stabilizing factor (ELIP)
Species: Acer truncatum
Database: MapMan bin assignment (PLAZA 5.0)
Identifier: 1.1.1.4.3
Parent bin: Photosynthesis > photophosphorylation > photosystem II > repair and reassembly cycle

Genes assigned to this bin (10):
Atru.chr4.2344, Atru.chr4.2346, Atru.chr4.2347, Atru.chr4.2348, Atru.chr4.2355, Atru.chr4.2356, Atru.chr4.2358, Atru.chr4.2359, Atru.chr4.2360, Atru.chr4.2361
